Pantothenate and CoA biosynthesis - Aerococcus sp. Group 1
KEGG pathway aur00770
Organism: Aerococcus sp. Group 1 (Prokaryotes > Bacteria > Bacilli > Aerococcus)
The steps and any description are KEGG's general ones. This genome's genes are matched to them by orthology.
Only part of this genome's gene assignments is listed here.
Class: Metabolism > Metabolism of cofactors and vitamins

## Coenzyme A biosynthesis, pantothenate => CoA (module M00120, complete in this genome)
1) Pantothenate => D-4'-Phosphopantothenate. ATP + Pantothenate <=> ADP + D-4'-Phosphopantothenate (R03018, EC 2.7.1.33). Catalysed by type I pantothenate kinase: coaA (HMPREF9243_1250).
2) D-4'-Phosphopantothenate => (R)-4'-Phosphopantothenoyl-L-cysteine. CTP + D-4'-Phosphopantothenate + L-Cysteine <=> CMP + Diphosphate + (R)-4'-Phosphopantothenoyl-L-cysteine (R04231, EC 6.3.2.5). Catalysed by phosphopantothenoylcysteine decarboxylase / phosphopantothenate---cysteine ligase: coaBC (HMPREF9243_1605).
3) (R)-4'-Phosphopantothenoyl-L-cysteine => Pantetheine 4'-phosphate. (R)-4'-Phosphopantothenoyl-L-cysteine <=> Pantetheine 4'-phosphate + CO2 (R03269, EC 4.1.1.36). Catalysed by phosphopantothenoylcysteine decarboxylase / phosphopantothenate---cysteine ligase: coaBC.
4) Pantetheine 4'-phosphate <=> Dephospho-CoA. ATP + Pantetheine 4'-phosphate <=> Diphosphate + Dephospho-CoA (R03035, EC 2.7.7.3). Catalysed by pantetheine-phosphate adenylyltransferase: coaD (HMPREF9243_1651).
5) Dephospho-CoA => CoA. ATP + Dephospho-CoA <=> ADP + CoA (R00130, EC 2.7.1.24). Catalysed by dephospho-CoA kinase: coaE (HMPREF9243_1489).

## Further reactions
* 2-Dehydropantoate <=> (R)-Pantoate. (R)-Pantoate + NADP+ <=> 2-Dehydropantoate + NADPH + H+ (R02472, EC 1.1.1.169). Catalysed by 2-dehydropantoate 2-reductase: HMPREF9243_0432.
* L-Valine <=> 3-Methyl-2-oxobutanoic acid. L-Valine + 2-Oxoglutarate <=> 3-Methyl-2-oxobutanoic acid + L-Glutamate (R01214, EC 2.6.1.42). Catalysed by branched-chain amino acid aminotransferase: ilvE (HMPREF9243_0096).
* 3-Aminopropanal => beta-Alanine. 3-Aminopropanal + NAD+ + H2O <=> beta-Alanine + NADH + H+ (R00904, EC 1.2.1.3). Catalysed by aldehyde dehydrogenase (NAD+): HMPREF9243_1132, HMPREF9243_1816.
* CoA + Apo-[acyl-carrier protein] => Acyl-carrier protein + Adenosine 3',5'-bisphosphate. CoA + Apo-[acyl-carrier protein] <=> Adenosine 3',5'-bisphosphate + Acyl-carrier protein (R01625, EC 2.7.8.7). Catalysed by holo-[acyl-carrier protein] synthase: acpS (HMPREF9243_0464).
* Pantetheine => Pantetheine 4'-phosphate. ATP + Pantetheine <=> ADP + Pantetheine 4'-phosphate (R02971, EC 2.7.1.33). Catalysed by type I pantothenate kinase: coaA.
* N-((R)-Pantothenoyl)-L-cysteine => (R)-4'-Phosphopantothenoyl-L-cysteine. ATP + N-((R)-Pantothenoyl)-L-cysteine <=> ADP + (R)-4'-Phosphopantothenoyl-L-cysteine (R04391, EC 2.7.1.33). Catalysed by type I pantothenate kinase: coaA.

## Modules complete in this genome
* Coenzyme A biosynthesis, pantothenate => CoA (M00120)
